Selenocysteinyl-tRNA(Sec) biosynthesis in Novosphingobium aerophilum

Class: Aminoacyl-tRNA biosynthesis. Proteins placed by automatic annotation (unreviewed entries).

Sub-pathway: L-seryl-tRNA(Sec) from L-serine and tRNA(Sec)
Step 1 of 1: serine--tRNA ligase (EC 6.1.1.11). Genes: serS (H7F49_04890, A0A7X1F5Z5)
  tRNA(Sec) + L-serine + ATP = L-seryl-tRNA(Sec) + AMP + diphosphate + H(+) [RHEA:42580]
  tRNA(Ser) + L-serine + ATP = L-seryl-tRNA(Ser) + AMP + diphosphate + H(+) [RHEA:12292]
